Chorismate biosynthesis in Aspergillus fumigatiaffinis

Class: Metabolic intermediate biosynthesis. Proteins placed by automatic annotation (unreviewed entries).

Sub-pathway: chorismate from D-erythrose 4-phosphate and phosphoenolpyruvate
Step 1 of 7: 3-deoxy-7-phosphoheptulonate synthase (EC 2.5.1.54). Genes: CNMCM6805_000534 (A0A8H4GXM3)
  D-erythrose 4-phosphate + phosphoenolpyruvate + H2O = 7-phospho-2-dehydro-3-deoxy-D-arabino-heptonate + phosphate [RHEA:14717]
Step 6 of 7: 3-phosphoshikimate 1-carboxyvinyltransferase (EC 2.5.1.19); 3-dehydroquinate synthase (EC 4.2.3.4); 3-dehydroquinate dehydratase (EC 4.2.1.10); shikimate dehydrogenase (NADP(+)) (EC 1.1.1.25); shikimate kinase (EC 2.7.1.71). Genes: CNMCM6805_003050 (A0A8H4GSH5)
  3-phosphoshikimate + phosphoenolpyruvate = 5-O-(1-carboxyvinyl)-3-phosphoshikimate + phosphate [RHEA:21256]
  7-phospho-2-dehydro-3-deoxy-D-arabino-heptonate = 3-dehydroquinate + phosphate [RHEA:21968]
  3-dehydroquinate = 3-dehydroshikimate + H2O [RHEA:21096]
  shikimate + NADP(+) = 3-dehydroshikimate + NADPH + H(+) [RHEA:17737]
  shikimate + ATP = 3-phosphoshikimate + ADP + H(+) [RHEA:13121]
Step 7 of 7: chorismate synthase (EC 4.2.3.5). Genes: CNMCM6805_001940 (A0A8H4M449)
  5-O-(1-carboxyvinyl)-3-phosphoshikimate = chorismate + phosphate [RHEA:21020]
